A KEGG organism pathway
Organism: Bacillus cereus biovar anthracis CI (Prokaryotes > Bacteria > Bacilli > Bacillus)
Projected from a reference pathway through KEGG orthologs, so not all of it need apply to this organism.

Reaction sequence 1
1. L-Aspartate => 4-Phospho-L-aspartate. ATP + L-Aspartate <=> ADP + 4-Phospho-L-aspartate (R00480, EC 2.7.2.4). Catalysed by aspartate kinase: dapG1 (BACI_c18030), dapG2 (BACI_c37510).
2. 4-Phospho-L-aspartate => L-Aspartate 4-semialdehyde. L-Aspartate 4-semialdehyde + Orthophosphate + NADP+ <=> 4-Phospho-L-aspartate + NADPH + H+ (R02291, EC 1.2.1.11). Catalysed by aspartate-semialdehyde dehydrogenase: asd1 (BACI_c23780), asd2 (BACI_c37520).
3. L-Aspartate 4-semialdehyde <=> L-Homoserine. L-Homoserine + NAD+ <=> L-Aspartate 4-semialdehyde + NADH + H+ (R01773, EC 1.1.1.3). Catalysed by homoserine dehydrogenase: hom1 (BACI_c19420), hom2 (BACI_c25870), hom3 (BACI_c53990). Alternatively: L-Homoserine + NADP+ <=> L-Aspartate 4-semialdehyde + NADPH + H+ (R01775, EC 1.1.1.3). Catalysed by homoserine dehydrogenase: hom1, hom2, hom3.
4. L-Homoserine => O-Phospho-L-homoserine. ATP + L-Homoserine <=> ADP + O-Phospho-L-homoserine (R01771, EC 2.7.1.39). Catalysed by homoserine kinase: thrB (BACI_c19440).
5. O-Phospho-L-homoserine => L-Threonine. O-Phospho-L-homoserine + H2O <=> L-Threonine + Orthophosphate (R01466, EC 4.2.3.1). Catalysed by threonine synthase: thrC (BACI_c19430).

Reaction sequence 2
1. Glycine + Lipoylprotein <=> [Protein]-S8-aminomethyldihydrolipoyllysine + CO2 (R03425, EC 1.4.4.2). Catalysed by glycine cleavage system P protein (glycine dehydrogenase) subunit 1: BACI_c41930; glycine cleavage system P protein (glycine dehydrogenase) subunit 2: BACI_c41920.
2. [Protein]-S8-aminomethyldihydrolipoyllysine + Tetrahydrofolate <=> Dihydrolipoylprotein + 5,10-Methylenetetrahydrofolate + Ammonia (R04125, EC 2.1.2.10). Catalysed by glycine cleavage system T protein (aminomethyltransferase): BACI_c41940.
3. Dihydrolipoylprotein => Lipoylprotein. Dihydrolipoylprotein + NAD+ <=> Lipoylprotein + NADH + H+ (R03815, EC 1.8.1.4). Catalysed by dihydrolipoyl dehydrogenase: BACI_c27350, pdhD (BACI_c39260), bfmbC (BACI_c41290).
4. From the substrate of step 2: Glycine + Tetrahydrofolate => Ammonia + 5,10-Methylenetetrahydrofolate. Glycine + Tetrahydrofolate + NAD+ <=> 5,10-Methylenetetrahydrofolate + Ammonia + CO2 + NADH + H+ (R01221, EC 1.4.1.27). Catalysed by glycine cleavage system P protein (glycine dehydrogenase) subunit 1: BACI_c41930; glycine cleavage system P protein (glycine dehydrogenase) subunit 2: BACI_c41920; dihydrolipoyl dehydrogenase: BACI_c27350, pdhD, bfmbC; glycine cleavage system T protein (aminomethyltransferase): BACI_c41940; glycine cleavage system H protein: gcvH (BACI_c49990).

Reaction sequence 3 (genes listed for only part of it)
1. 3-Phospho-D-glycerate <=> 3-Phosphonooxypyruvate. 3-Phospho-D-glycerate + NAD+ <=> 3-Phosphonooxypyruvate + NADH + H+ (R01513, EC 1.1.1.95). Catalysed by D-3-phosphoglycerate dehydrogenase / 2-oxoglutarate reductase: BACI_c32170.
2. 3-Phosphonooxypyruvate <=> O-Phospho-L-serine. O-Phospho-L-serine + 2-Oxoglutarate <=> 3-Phosphonooxypyruvate + L-Glutamate (R04173, EC 2.6.1.52). Catalysed by phosphoserine aminotransferase: BACI_c32180.
3. O-Phospho-L-serine => L-Serine. Reaction R00582. No gene is listed for this step.

Further reactions
* Glycine <=> L-Serine. 5,10-Methylenetetrahydrofolate + Glycine + H2O <=> Tetrahydrofolate + L-Serine (R00945, EC 2.1.2.1). Catalysed by glycine hydroxymethyltransferase: glyA (BACI_c53100).
* L-Serine => Pyruvate. L-Serine <=> Pyruvate + Ammonia (R00220, EC 4.3.1.17, 4.3.1.19). Catalysed by L-serine dehydratase: sdhA1 (BACI_c41080), sdhB1 (BACI_c41090); threonine dehydratase: ilvA (BACI_c18400), tdcB (BACI_c24110).
* L-Cystathionine <=> L-Cysteine. L-Cystathionine + H2O <=> L-Cysteine + Ammonia + 2-Oxobutanoate (R01001, EC 4.4.1.1). Catalysed by cystathionine gamma-lyase / homocysteine desulfhydrase: metC2 (BACI_c43580).
* Glycine <=> L-2-Amino-3-oxobutanoic acid. Acetyl-CoA + Glycine <=> CoA + L-2-Amino-3-oxobutanoic acid (R00371, EC 2.3.1.29). Catalysed by glycine C-acetyltransferase: bioF1 (BACI_c06280).
* L-Threonine => 2-Oxobutanoate. L-Threonine <=> 2-Oxobutanoate + Ammonia (R00996, EC 4.3.1.19). Catalysed by threonine dehydratase: ilvA, tdcB.
* L-Serine <=> D-Serine (R00589, EC 5.1.1.10). Catalysed by amino-acid racemase: racD (BACI_c21800), BACI_c47520.
* D-Serine <=> Pyruvate. D-Serine <=> Pyruvate + Ammonia (R00221, EC 4.3.1.18). Catalysed by D-serine dehydratase: dsdA (BACI_c17800).
* L-Serine => Phosphatidylserine. CDP-diacylglycerol + L-Serine <=> CMP + Phosphatidylserine (R01800, EC 2.7.8.8). Catalysed by CDP-diacylglycerol---serine O-phosphatidyltransferase: pssA1 (BACI_c09930), pssA2 (BACI_c14550).
* L-Serine => L-Tryptophan. L-Serine + Indoleglycerol phosphate <=> L-Tryptophan + D-Glyceraldehyde 3-phosphate + H2O (R02722, EC 4.2.1.20). Catalysed by tryptophan synthase alpha chain: trpA (BACI_c12800); tryptophan synthase beta chain: trpB (BACI_c12790).
* D-Glycerate <=> Hydroxypyruvate. D-Glycerate + NAD+ <=> Hydroxypyruvate + NADH + H+ (R01388, EC 1.1.1.81). Catalysed by glyoxylate/hydroxypyruvate/2-ketogluconate reductase: BACI_c49100.
* D-Glycerate <=> Hydroxypyruvate. D-Glycerate + NADP+ <=> Hydroxypyruvate + NADPH + H+ (R01392, EC 1.1.1.79, 1.1.1.81). Catalysed by glyoxylate/hydroxypyruvate/2-ketogluconate reductase: BACI_c49100.
* D-Glycerate => 2-Phospho-D-glycerate. D-Glycerate + ATP <=> 2-Phospho-D-glycerate + ADP (R08572, EC 2.7.1.165). Catalysed by glycerate 2-kinase: garK (BACI_c01920), BACI_c21660.
* 2-Phospho-D-glycerate <=> 3-Phospho-D-glycerate (R01518, EC 5.4.2.11, 5.4.2.12). Catalysed by 2,3-bisphosphoglycerate-dependent phosphoglycerate mutase: BACI_c17470, BACI_c20370, gpm1 (BACI_c24600), pgm2 (BACI_c36960), BACI_c49760; 2,3-bisphosphoglycerate-independent phosphoglycerate mutase: gpm2 (BACI_c51180).

The pathway described above: Glycine, serine and threonine metabolism - Bacillus cereus biovar anthracis CI
KEGG pathway bal00260
Class: Metabolism > Amino acid metabolism

Serine is derived from 3-phospho-D-glycerate, an intermediate of glycolysis, and glycine is derived from serine. Threonine is an essential amino acid, which animals cannot synthesize. In bacteria and plants, threonine is derived from aspartate.

Modules complete in this genome
* Threonine biosynthesis, aspartate => homoserine => threonine (M00018)
* Glycine cleavage system (M00621)
